# Solute transport > carrier-mediated transport > BART superfamily > AEC family

Organism: Saccharum spontaneum
Source: MapMan bin assignment (PLAZA 5.0)

Solute transport > carrier-mediated transport > BART superfamily > AEC family > auxin efflux transporter (PIN) (35):
Sspon.08G0014070-3D, Sspon.04G0003600-3C, Sspon.05G0020310-3C, Sspon.03G0030270-1B, Sspon.08G0014070-2B, Sspon.02G0010870-3C, Sspon.03G0030270-3D, Sspon.04G0031360-2D, Sspon.08G0019170-3D, Sspon.01G0022590-3D, Sspon.08G0019170-1B, Sspon.02G0010870-1A, Sspon.04G0031360-1C, Sspon.03G0010360-2B, Sspon.08G0014070-1A, Sspon.03G0010360-3C, Sspon.05G0020310-4D, Sspon.05G0020310-1A, Sspon.03G0000510-1A, Sspon.04G0003600-1P, Sspon.08G0019170-2C, Sspon.04G0003600-2P, Sspon.03G0010360-1A, Sspon.02G0010870-2B, Sspon.03G0000510-2B,
Sspon.03G0030270-2C, Sspon.06G0020000-2D, Sspon.05G0020310-2B, Sspon.03G0040440-1C, Sspon.06G0020000-1B, Sspon.02G0010870-4D, Sspon.02G0010870-1P, Sspon.04G0003600-4D, Sspon.04G0003600-1A, Sspon.04G0003600-2B

Solute transport > carrier-mediated transport > BART superfamily > AEC family > auxin transporter (PILS) (13):
Sspon.01G0001780-4D Sspon.01G0050600-1C Sspon.02G0008260-1A Sspon.02G0008260-2B Sspon.02G0011550-1A Sspon.02G0011550-2B Sspon.02G0011550-3C Sspon.02G0011580-2B Sspon.02G0011610-1A Sspon.02G0011610-2B Sspon.02G0011610-3C Sspon.03G0003950-1P Sspon.03G0003950-2C

Identifier: 24.2.5.2
Parent bin: Solute transport > carrier-mediated transport > BART superfamily
Child terms with annotated genes: Solute transport > carrier-mediated transport > BART superfamily > AEC family > auxin efflux transporter (PIN) (35); Solute transport > carrier-mediated transport > BART superfamily > AEC family > auxin transporter (PILS) (13)
